RNA biosynthesis > RNA polymerase II-dependent transcription > RNA polymerase-II assembly and nuclear import > nuclear import factor (GPN1/QQT2)
Sequoiadendron giganteum, MapMan bin assignment (PLAZA 5.0)

Identifier: 15.3.1.3
Parent bin: RNA biosynthesis > RNA polymerase II-dependent transcription > RNA polymerase-II assembly and nuclear import

Genes assigned to this bin (1):
- SEGI_28650
